MapMan bin: RNA processing > pre-mRNA splicing > spliceosome assembly and disassembly > RNA helicase activities > RNA helicase (Prp5)
Species: Zea mays
Database: MapMan bin assignment (PLAZA 5.0)
Identifier: 16.2.7.1.2
Parent bin: RNA processing > pre-mRNA splicing > spliceosome assembly and disassembly > RNA helicase activities

Genes assigned to this bin (1):
- Os08g0159900
